MapMan bin: Protein modification > glycosylation > N-linked glycosylation > complex N-glycan maturation > N-acetylglucosaminyltransferase (GnT-II)
Species: Oryza sativa ssp. japonica
Database: MapMan bin assignment (PLAZA 5.0)
Identifier: 18.1.1.6.6
Parent bin: Protein modification > glycosylation > N-linked glycosylation > complex N-glycan maturation

Genes assigned to this bin (1):
- LOC136351054 (alpha-1,6-mannosyl-glycoprotein 2-beta-N-acetylglucosaminyltransferase)
